Propanoyl-CoA degradation in Antarcticimicrobium luteum

Class: Metabolic intermediate metabolism. Proteins placed by automatic annotation (unreviewed entries).

Sub-pathway: succinyl-CoA from propanoyl-CoA
Step 1 of 3: propionyl-CoA carboxylase (EC 6.4.1.3). Genes: E1832_20335 (A0A4R5UQA3)
  propanoyl-CoA + hydrogencarbonate + ATP = (S)-methylmalonyl-CoA + ADP + phosphate + H(+) [RHEA:23720]
